# RNA processing > RNA modification > methylthiolation > tRNA methylthiotransferase

Organism: Lactuca sativa
Source: MapMan bin assignment (PLAZA 5.0)

Genes assigned to this bin (1):
- Lsat_1_v5_gn_1_12201

Identifier: 16.5.6.1
Parent bin: RNA processing > RNA modification > methylthiolation
